Organism: Marchantia polymorpha
Source: MapMan bin assignment (MapMan store resource 538)

Genes assigned to this bin (1):
- mapoly0053s0083

MapMan bin: RNA biosynthesis > DNA-dependent RNA polymerase complexes > RNA polymerase I complex > subunit NRPA1
Identifier: 15.1.1.1
Parent bin: RNA biosynthesis > DNA-dependent RNA polymerase complexes > RNA polymerase I complex
